augustus_masked-scaffold14781-abinit-gene-0.1 targets (part 4 of 7)
Eragrostis tef, PlantRegMap

Method: promoter scan with the factor's binding motif, no further support

Genes with the motif in their promoter, continued:
maker-scaffold3265-snap-gene-1.26, maker-scaffold3266-augustus-gene-0.29, maker-scaffold3266-augustus-gene-0.35, maker-scaffold3266-augustus-gene-1.27, maker-scaffold3267-augustus-gene-0.27, maker-scaffold3267-augustus-gene-2.37, maker-scaffold3267-augustus-gene-2.38, maker-scaffold3267-augustus-gene-2.39, maker-scaffold3270-augustus-gene-0.39, maker-scaffold3271-snap-gene-0.32, maker-scaffold3271-snap-gene-1.58, maker-scaffold3272-snap-gene-0.38, maker-scaffold3275-augustus-gene-0.34, maker-scaffold3275-snap-gene-0.45, maker-scaffold3279-snap-gene-0.30, maker-scaffold328-snap-gene-0.32, maker-scaffold3280-augustus-gene-2.21, maker-scaffold3280-snap-gene-0.41, maker-scaffold3284-snap-gene-0.31, maker-scaffold3285-augustus-gene-0.30, maker-scaffold3285-augustus-gene-1.24, maker-scaffold3287-augustus-gene-0.36, maker-scaffold3288-snap-gene-0.43, maker-scaffold3289-augustus-gene-0.23, maker-scaffold3290-snap-gene-0.19,
maker-scaffold3291-augustus-gene-0.26, maker-scaffold3294-augustus-gene-0.31, maker-scaffold3295-snap-gene-0.9, maker-scaffold330-augustus-gene-1.46, maker-scaffold330-snap-gene-0.43, maker-scaffold3302-snap-gene-0.10, maker-scaffold3305-snap-gene-0.25, maker-scaffold3306-augustus-gene-0.35, maker-scaffold3306-augustus-gene-0.37, maker-scaffold3306-snap-gene-0.40, maker-scaffold3306-snap-gene-0.42, maker-scaffold3306-snap-gene-0.48, maker-scaffold3308-snap-gene-1.33, maker-scaffold3312-augustus-gene-0.25, maker-scaffold3322-snap-gene-0.42, maker-scaffold3323-snap-gene-1.55, maker-scaffold3323-snap-gene-1.59, maker-scaffold3326-augustus-gene-0.39, maker-scaffold3326-snap-gene-1.37, maker-scaffold3328-augustus-gene-0.23, maker-scaffold3328-augustus-gene-0.26, maker-scaffold333-snap-gene-0.30, maker-scaffold3333-augustus-gene-0.41, maker-scaffold3333-snap-gene-0.50, maker-scaffold3333-snap-gene-1.39,
maker-scaffold3334-snap-gene-1.40, maker-scaffold3337-augustus-gene-0.31, maker-scaffold3337-augustus-gene-0.32, maker-scaffold3337-augustus-gene-0.35, maker-scaffold3337-augustus-gene-1.14, maker-scaffold3337-snap-gene-0.38, maker-scaffold3337-snap-gene-0.40, maker-scaffold3337-snap-gene-0.45, maker-scaffold3338-augustus-gene-1.22, maker-scaffold3345-snap-gene-0.35, maker-scaffold3346-snap-gene-0.28, maker-scaffold3349-augustus-gene-0.36, maker-scaffold3349-snap-gene-0.37, maker-scaffold3349-snap-gene-0.40, maker-scaffold3355-snap-gene-0.26, maker-scaffold3365-snap-gene-2.33, maker-scaffold3365-snap-gene-2.34, maker-scaffold3368-snap-gene-1.40, maker-scaffold3368-snap-gene-2.18, maker-scaffold3373-snap-gene-0.51, maker-scaffold3377-snap-gene-0.36, maker-scaffold3378-augustus-gene-1.38, maker-scaffold3379-snap-gene-1.13, maker-scaffold3391-augustus-gene-0.16, maker-scaffold3392-snap-gene-0.67,
maker-scaffold3397-augustus-gene-1.21, maker-scaffold3400-augustus-gene-0.36, maker-scaffold3400-snap-gene-0.44, maker-scaffold3402-snap-gene-0.30, maker-scaffold3405-snap-gene-1.34, maker-scaffold3412-augustus-gene-2.37, maker-scaffold3413-snap-gene-0.51, maker-scaffold3419-augustus-gene-1.23, maker-scaffold3419-snap-gene-0.45, maker-scaffold3420-augustus-gene-0.32, maker-scaffold3420-augustus-gene-0.35, maker-scaffold3420-augustus-gene-0.36, maker-scaffold3423-snap-gene-0.45, maker-scaffold3423-snap-gene-0.48, maker-scaffold3429-augustus-gene-0.31, maker-scaffold3430-augustus-gene-1.46, maker-scaffold3430-snap-gene-1.64, maker-scaffold3430-snap-gene-1.68, maker-scaffold3430-snap-gene-1.70, maker-scaffold3435-snap-gene-0.43, maker-scaffold3435-snap-gene-2.16, maker-scaffold3436-snap-gene-0.35, maker-scaffold344-snap-gene-1.38, maker-scaffold3442-augustus-gene-1.28, maker-scaffold3442-snap-gene-0.32,
maker-scaffold3443-snap-gene-0.29, maker-scaffold3443-snap-gene-0.32, maker-scaffold3453-snap-gene-0.42, maker-scaffold3453-snap-gene-0.43, maker-scaffold3454-snap-gene-0.10, maker-scaffold3455-augustus-gene-0.33, maker-scaffold3456-augustus-gene-0.18, maker-scaffold3456-augustus-gene-0.21, maker-scaffold346-augustus-gene-2.32, maker-scaffold346-snap-gene-0.30, maker-scaffold346-snap-gene-1.46, maker-scaffold346-snap-gene-1.50, maker-scaffold3460-augustus-gene-2.32, maker-scaffold3460-snap-gene-1.28, maker-scaffold3461-snap-gene-0.1, maker-scaffold3462-snap-gene-0.27, maker-scaffold348-snap-gene-0.12, maker-scaffold3480-augustus-gene-0.28, maker-scaffold3483-augustus-gene-1.26, maker-scaffold3487-snap-gene-0.45, maker-scaffold3490-augustus-gene-0.24, maker-scaffold3495-snap-gene-0.47, maker-scaffold3496-augustus-gene-0.35, maker-scaffold3496-snap-gene-0.49, maker-scaffold3497-augustus-gene-0.32,
maker-scaffold35-augustus-gene-0.26, maker-scaffold35-snap-gene-1.36, maker-scaffold3505-augustus-gene-0.31, maker-scaffold3506-augustus-gene-0.35, maker-scaffold3506-snap-gene-0.39, maker-scaffold3506-snap-gene-0.46, maker-scaffold3511-snap-gene-0.40, maker-scaffold3512-snap-gene-1.18, maker-scaffold3513-snap-gene-0.26, maker-scaffold3515-augustus-gene-0.25, maker-scaffold3519-snap-gene-1.33, maker-scaffold352-snap-gene-0.33, maker-scaffold352-snap-gene-0.38, maker-scaffold3522-snap-gene-0.26, maker-scaffold3522-snap-gene-2.30, maker-scaffold3524-augustus-gene-3.27, maker-scaffold3531-augustus-gene-0.26, maker-scaffold3540-snap-gene-0.16, maker-scaffold3541-augustus-gene-0.41, maker-scaffold3541-augustus-gene-1.47, maker-scaffold3548-augustus-gene-1.40, maker-scaffold3548-augustus-gene-1.41, maker-scaffold3548-snap-gene-2.53, maker-scaffold355-augustus-gene-1.15, maker-scaffold3550-augustus-gene-1.36,
maker-scaffold3560-augustus-gene-1.27, maker-scaffold3560-augustus-gene-1.33, maker-scaffold3560-augustus-gene-2.31, maker-scaffold3560-augustus-gene-2.34, maker-scaffold3560-snap-gene-1.39, maker-scaffold3564-augustus-gene-0.28, maker-scaffold3569-augustus-gene-1.28, maker-scaffold3569-snap-gene-1.30, maker-scaffold357-augustus-gene-0.43, maker-scaffold357-snap-gene-0.47, maker-scaffold357-snap-gene-0.49, maker-scaffold3570-snap-gene-1.31, maker-scaffold3571-snap-gene-0.28, maker-scaffold3572-augustus-gene-0.36, maker-scaffold3573-augustus-gene-0.24, maker-scaffold3575-augustus-gene-0.32, maker-scaffold3577-snap-gene-0.22, maker-scaffold3578-augustus-gene-2.31, maker-scaffold3579-augustus-gene-1.28, maker-scaffold3579-snap-gene-0.27, maker-scaffold3582-augustus-gene-0.21, maker-scaffold3586-snap-gene-0.20, maker-scaffold3590-augustus-gene-1.27, maker-scaffold3590-augustus-gene-1.30, maker-scaffold3590-snap-gene-0.37,
maker-scaffold3590-snap-gene-1.41, maker-scaffold3591-augustus-gene-0.33, maker-scaffold3591-snap-gene-1.47, maker-scaffold3598-snap-gene-0.40, maker-scaffold36-augustus-gene-1.22, maker-scaffold36-snap-gene-0.40, maker-scaffold3601-snap-gene-0.35, maker-scaffold3602-augustus-gene-0.33, maker-scaffold3602-augustus-gene-0.35, maker-scaffold3605-snap-gene-0.24, maker-scaffold3605-snap-gene-1.42, maker-scaffold3610-augustus-gene-0.18, maker-scaffold3612-augustus-gene-0.16, maker-scaffold3619-snap-gene-0.16, maker-scaffold362-snap-gene-0.35, maker-scaffold3624-augustus-gene-0.38, maker-scaffold3624-snap-gene-0.47, maker-scaffold3625-snap-gene-0.19, maker-scaffold3628-snap-gene-0.44, maker-scaffold3635-augustus-gene-0.25, maker-scaffold3636-snap-gene-0.12, maker-scaffold364-augustus-gene-2.34, maker-scaffold364-snap-gene-1.37, maker-scaffold364-snap-gene-1.38, maker-scaffold364-snap-gene-1.39,
maker-scaffold3640-augustus-gene-0.5, maker-scaffold3641-augustus-gene-0.20, maker-scaffold3641-snap-gene-0.23, maker-scaffold3646-augustus-gene-0.20, maker-scaffold3647-augustus-gene-0.28, maker-scaffold3648-augustus-gene-0.19, maker-scaffold3648-snap-gene-2.20, maker-scaffold3648-snap-gene-2.22, maker-scaffold365-augustus-gene-0.29, maker-scaffold365-snap-gene-0.32, maker-scaffold3651-snap-gene-0.31, maker-scaffold3652-augustus-gene-1.13, maker-scaffold3652-snap-gene-0.43, maker-scaffold366-augustus-gene-1.48, maker-scaffold3660-augustus-gene-0.17, maker-scaffold3665-snap-gene-0.34, maker-scaffold3668-augustus-gene-0.23, maker-scaffold3668-augustus-gene-1.47, maker-scaffold3668-augustus-gene-1.48, maker-scaffold3668-snap-gene-1.51, maker-scaffold367-augustus-gene-0.34, maker-scaffold3672-augustus-gene-0.30, maker-scaffold3674-snap-gene-0.43, maker-scaffold3677-augustus-gene-0.30, maker-scaffold3677-augustus-gene-0.31,
maker-scaffold3678-snap-gene-0.30, maker-scaffold368-snap-gene-1.43, maker-scaffold3682-augustus-gene-0.23, maker-scaffold3682-augustus-gene-1.31, maker-scaffold3682-augustus-gene-1.34, maker-scaffold3682-augustus-gene-2.26, maker-scaffold3682-snap-gene-0.33, maker-scaffold3685-augustus-gene-1.44, maker-scaffold3688-augustus-gene-2.32, maker-scaffold3688-augustus-gene-2.37, maker-scaffold3688-snap-gene-1.34, maker-scaffold3688-snap-gene-2.43, maker-scaffold369-snap-gene-0.12, maker-scaffold369-snap-gene-0.13, maker-scaffold3692-snap-gene-0.57, maker-scaffold3695-augustus-gene-0.24, maker-scaffold3695-snap-gene-0.27, maker-scaffold3698-snap-gene-0.21, maker-scaffold3698-snap-gene-0.23, maker-scaffold37-augustus-gene-0.30, maker-scaffold37-augustus-gene-0.37, maker-scaffold37-snap-gene-0.44, maker-scaffold37-snap-gene-0.45, maker-scaffold370-augustus-gene-0.19, maker-scaffold370-augustus-gene-2.36,
maker-scaffold370-augustus-gene-2.37, maker-scaffold3701-augustus-gene-0.36, maker-scaffold3701-augustus-gene-0.37, maker-scaffold3701-augustus-gene-0.39, maker-scaffold3701-snap-gene-0.45, maker-scaffold3705-snap-gene-2.45, maker-scaffold3709-augustus-gene-0.7, maker-scaffold371-augustus-gene-0.36, maker-scaffold371-augustus-gene-1.40, maker-scaffold371-augustus-gene-1.45, maker-scaffold371-snap-gene-0.42, maker-scaffold3711-augustus-gene-1.12, maker-scaffold3711-snap-gene-1.14, maker-scaffold3712-snap-gene-0.24, maker-scaffold3712-snap-gene-1.32, maker-scaffold3714-augustus-gene-3.14, maker-scaffold3716-augustus-gene-1.28, maker-scaffold372-augustus-gene-0.29, maker-scaffold3722-augustus-gene-0.31, maker-scaffold3724-augustus-gene-0.53, maker-scaffold3724-augustus-gene-2.9, maker-scaffold3724-snap-gene-0.63, maker-scaffold3727-augustus-gene-0.39, maker-scaffold3727-snap-gene-1.32, maker-scaffold3727-snap-gene-2.17,
maker-scaffold3729-augustus-gene-0.31, maker-scaffold373-augustus-gene-1.48, maker-scaffold373-snap-gene-1.58, maker-scaffold373-snap-gene-1.59, maker-scaffold3730-augustus-gene-0.42, maker-scaffold3730-snap-gene-1.15, maker-scaffold3738-snap-gene-0.30, maker-scaffold3739-snap-gene-0.36, maker-scaffold374-snap-gene-0.38, maker-scaffold3746-snap-gene-0.27, maker-scaffold375-augustus-gene-0.30, maker-scaffold375-snap-gene-1.32, maker-scaffold375-snap-gene-1.33, maker-scaffold375-snap-gene-1.34, maker-scaffold3759-snap-gene-0.37, maker-scaffold3763-augustus-gene-0.21, maker-scaffold3764-augustus-gene-0.32, maker-scaffold3764-snap-gene-0.40, maker-scaffold3767-snap-gene-0.41, maker-scaffold3767-snap-gene-1.31, maker-scaffold377-augustus-gene-0.18, maker-scaffold3771-augustus-gene-0.41, maker-scaffold3771-augustus-gene-0.43, maker-scaffold3771-augustus-gene-0.44, maker-scaffold3771-augustus-gene-0.45,
maker-scaffold3774-snap-gene-0.16, maker-scaffold3774-snap-gene-2.42, maker-scaffold3778-snap-gene-1.49, maker-scaffold3778-snap-gene-1.55, maker-scaffold378-augustus-gene-0.36, maker-scaffold3780-augustus-gene-1.31, maker-scaffold3780-snap-gene-1.45, maker-scaffold3784-augustus-gene-0.40, maker-scaffold3788-snap-gene-0.38, maker-scaffold3795-snap-gene-1.72, maker-scaffold3802-snap-gene-0.14, maker-scaffold3803-augustus-gene-0.29, maker-scaffold3805-augustus-gene-0.31, maker-scaffold3809-augustus-gene-0.26, maker-scaffold3813-augustus-gene-0.36, maker-scaffold3813-snap-gene-0.41, maker-scaffold3816-augustus-gene-1.13, maker-scaffold3818-augustus-gene-1.28, maker-scaffold3818-snap-gene-0.33, maker-scaffold3820-snap-gene-0.56, maker-scaffold3824-augustus-gene-0.16, maker-scaffold3829-augustus-gene-0.46, maker-scaffold3829-augustus-gene-0.51, maker-scaffold3829-augustus-gene-2.12, maker-scaffold3829-augustus-gene-2.13,
maker-scaffold3829-snap-gene-1.60, maker-scaffold3835-snap-gene-0.35, maker-scaffold3836-snap-gene-0.6, maker-scaffold3839-augustus-gene-1.38, maker-scaffold3839-snap-gene-1.39, maker-scaffold3842-snap-gene-0.42, maker-scaffold3844-augustus-gene-0.8, maker-scaffold3852-snap-gene-0.38, maker-scaffold3853-snap-gene-0.34, maker-scaffold3856-augustus-gene-0.25, maker-scaffold3856-augustus-gene-1.7, maker-scaffold3858-augustus-gene-0.39, maker-scaffold3858-snap-gene-0.45, maker-scaffold386-augustus-gene-0.24, maker-scaffold3861-augustus-gene-0.22, maker-scaffold3865-augustus-gene-0.26, maker-scaffold3865-augustus-gene-0.28, maker-scaffold3868-snap-gene-0.36, maker-scaffold387-snap-gene-0.41, maker-scaffold3872-augustus-gene-0.11, maker-scaffold3873-augustus-gene-0.19, maker-scaffold3881-augustus-gene-0.9, maker-scaffold3889-augustus-gene-0.28, maker-scaffold3889-augustus-gene-0.30, maker-scaffold3889-augustus-gene-1.17,
maker-scaffold3889-snap-gene-0.32, maker-scaffold389-augustus-gene-2.35, maker-scaffold390-augustus-gene-2.52, maker-scaffold390-augustus-gene-2.54, maker-scaffold390-snap-gene-2.71, maker-scaffold3901-augustus-gene-0.31, maker-scaffold3907-snap-gene-0.36, maker-scaffold3908-augustus-gene-0.28, maker-scaffold3908-augustus-gene-0.34, maker-scaffold3908-augustus-gene-1.31, maker-scaffold3908-augustus-gene-1.32, maker-scaffold3908-augustus-gene-2.26, maker-scaffold3908-snap-gene-0.40, maker-scaffold3909-snap-gene-0.38, maker-scaffold3909-snap-gene-0.40, maker-scaffold3913-augustus-gene-0.10, maker-scaffold3921-snap-gene-0.26, maker-scaffold3924-snap-gene-0.13, maker-scaffold3929-snap-gene-0.32, maker-scaffold394-snap-gene-0.8, maker-scaffold3946-augustus-gene-0.12, maker-scaffold3946-snap-gene-0.14, maker-scaffold3949-augustus-gene-0.22, maker-scaffold3949-snap-gene-0.30, maker-scaffold3949-snap-gene-0.32,
maker-scaffold395-augustus-gene-1.21, maker-scaffold395-snap-gene-0.23, maker-scaffold395-snap-gene-1.23, maker-scaffold3953-augustus-gene-0.32, maker-scaffold3955-augustus-gene-0.17, maker-scaffold3958-augustus-gene-1.32, maker-scaffold3958-snap-gene-2.32, maker-scaffold396-augustus-gene-1.29, maker-scaffold396-augustus-gene-1.34, maker-scaffold396-snap-gene-0.39, maker-scaffold3965-augustus-gene-1.29, maker-scaffold3965-snap-gene-0.24, maker-scaffold3967-snap-gene-0.22, maker-scaffold397-augustus-gene-0.36, maker-scaffold3971-augustus-gene-0.66, maker-scaffold3971-snap-gene-0.76, maker-scaffold3973-snap-gene-1.42, maker-scaffold3973-snap-gene-3.24, maker-scaffold3979-augustus-gene-1.14, maker-scaffold398-augustus-gene-0.32, maker-scaffold398-snap-gene-0.46, maker-scaffold3982-augustus-gene-0.23, maker-scaffold3982-augustus-gene-0.27, maker-scaffold3982-snap-gene-0.37, maker-scaffold399-augustus-gene-0.34,
maker-scaffold399-augustus-gene-1.26, maker-scaffold3990-snap-gene-0.29, maker-scaffold3991-augustus-gene-0.9, maker-scaffold4-augustus-gene-1.43, maker-scaffold4-snap-gene-1.52, maker-scaffold4-snap-gene-1.53, maker-scaffold4003-snap-gene-0.32, maker-scaffold4009-snap-gene-1.33, maker-scaffold401-snap-gene-0.34, maker-scaffold401-snap-gene-1.40, maker-scaffold4011-snap-gene-0.43, maker-scaffold4012-augustus-gene-1.33, maker-scaffold4012-augustus-gene-1.35, maker-scaffold4018-snap-gene-0.20, maker-scaffold4022-snap-gene-0.30, maker-scaffold4029-snap-gene-0.14, maker-scaffold4032-augustus-gene-0.17, maker-scaffold4033-snap-gene-0.45, maker-scaffold4033-snap-gene-0.47, maker-scaffold4037-augustus-gene-1.37, maker-scaffold404-augustus-gene-0.39, maker-scaffold404-augustus-gene-0.47, maker-scaffold404-augustus-gene-1.27, maker-scaffold404-augustus-gene-2.39, maker-scaffold404-snap-gene-0.50,
maker-scaffold4044-augustus-gene-0.44, maker-scaffold4047-snap-gene-0.32, maker-scaffold405-augustus-gene-1.18, maker-scaffold405-snap-gene-1.28, maker-scaffold4053-augustus-gene-0.38, maker-scaffold4056-augustus-gene-1.34, maker-scaffold4056-augustus-gene-1.37, maker-scaffold4057-augustus-gene-0.31, maker-scaffold4064-snap-gene-0.41, maker-scaffold4064-snap-gene-1.28, maker-scaffold409-snap-gene-1.59, maker-scaffold4090-snap-gene-0.30, maker-scaffold4090-snap-gene-1.26, maker-scaffold41-snap-gene-0.11, maker-scaffold4103-augustus-gene-1.20, maker-scaffold4103-snap-gene-2.53, maker-scaffold4106-augustus-gene-0.28, maker-scaffold4106-augustus-gene-1.46, maker-scaffold4107-snap-gene-1.28, maker-scaffold4116-snap-gene-1.45, maker-scaffold4116-snap-gene-1.46, maker-scaffold4116-snap-gene-1.48, maker-scaffold4117-augustus-gene-0.39, maker-scaffold4117-snap-gene-1.41, maker-scaffold4122-snap-gene-0.36,
maker-scaffold4122-snap-gene-0.40, maker-scaffold4122-snap-gene-1.47, maker-scaffold4129-augustus-gene-0.28, maker-scaffold4132-snap-gene-0.19, maker-scaffold4139-snap-gene-0.33, maker-scaffold4139-snap-gene-0.34, maker-scaffold415-snap-gene-0.28, maker-scaffold4151-augustus-gene-0.30, maker-scaffold4151-snap-gene-0.36, maker-scaffold4152-snap-gene-1.18, maker-scaffold4157-snap-gene-0.28, maker-scaffold4159-snap-gene-0.21, maker-scaffold416-snap-gene-3.31, maker-scaffold4160-snap-gene-0.28, maker-scaffold4163-augustus-gene-0.29, maker-scaffold4163-augustus-gene-2.14, maker-scaffold4165-snap-gene-0.35, maker-scaffold4165-snap-gene-1.22, maker-scaffold4166-augustus-gene-0.7, maker-scaffold4167-augustus-gene-0.11, maker-scaffold4174-augustus-gene-1.37, maker-scaffold4186-snap-gene-0.39, maker-scaffold4193-snap-gene-0.4, maker-scaffold4201-augustus-gene-0.25, maker-scaffold4203-snap-gene-1.45,
maker-scaffold421-snap-gene-0.10, maker-scaffold4219-augustus-gene-0.58, maker-scaffold4222-augustus-gene-0.37, maker-scaffold4222-augustus-gene-0.39, maker-scaffold4230-augustus-gene-0.26, maker-scaffold4230-snap-gene-1.34, maker-scaffold4231-snap-gene-0.28, maker-scaffold4239-snap-gene-0.25, maker-scaffold4240-augustus-gene-0.4, maker-scaffold4241-snap-gene-0.31, maker-scaffold4241-snap-gene-0.32, maker-scaffold4247-augustus-gene-0.40, maker-scaffold4249-augustus-gene-0.27, maker-scaffold4249-augustus-gene-1.32, maker-scaffold4249-snap-gene-2.21, maker-scaffold425-augustus-gene-0.39, maker-scaffold425-snap-gene-0.41, maker-scaffold425-snap-gene-0.46, maker-scaffold4252-snap-gene-0.49, maker-scaffold4252-snap-gene-0.51, maker-scaffold4252-snap-gene-0.53, maker-scaffold4253-augustus-gene-0.36, maker-scaffold4270-augustus-gene-0.25, maker-scaffold4270-snap-gene-0.32, maker-scaffold4271-snap-gene-0.27,
maker-scaffold4271-snap-gene-0.32, maker-scaffold4272-augustus-gene-0.22, maker-scaffold4272-snap-gene-0.33, maker-scaffold4273-snap-gene-0.24, maker-scaffold4278-augustus-gene-0.28, maker-scaffold4278-augustus-gene-0.31, maker-scaffold4278-snap-gene-1.52, maker-scaffold4278-snap-gene-1.56, maker-scaffold4284-snap-gene-1.44, maker-scaffold4286-snap-gene-0.27, maker-scaffold4288-augustus-gene-1.29, maker-scaffold4291-snap-gene-0.34, maker-scaffold4295-augustus-gene-0.30, maker-scaffold4295-snap-gene-0.34, maker-scaffold4296-augustus-gene-0.25, maker-scaffold4300-augustus-gene-0.20, maker-scaffold4301-augustus-gene-0.34, maker-scaffold4301-augustus-gene-0.39, maker-scaffold4301-snap-gene-0.48, maker-scaffold4305-augustus-gene-0.35, maker-scaffold4305-augustus-gene-0.38, maker-scaffold4314-snap-gene-3.36, maker-scaffold4318-snap-gene-1.34, maker-scaffold432-snap-gene-0.38, maker-scaffold4324-snap-gene-0.32,
maker-scaffold4327-augustus-gene-0.46, maker-scaffold4327-snap-gene-0.59, maker-scaffold433-augustus-gene-2.55, maker-scaffold433-augustus-gene-2.61, maker-scaffold433-snap-gene-1.46, maker-scaffold4332-augustus-gene-0.41, maker-scaffold4336-snap-gene-0.4, maker-scaffold4337-augustus-gene-0.35, maker-scaffold4339-snap-gene-0.44, maker-scaffold434-augustus-gene-2.15, maker-scaffold434-augustus-gene-2.16, maker-scaffold4342-augustus-gene-2.15, maker-scaffold4347-augustus-gene-0.11, maker-scaffold4349-augustus-gene-1.29, maker-scaffold4349-augustus-gene-2.37, maker-scaffold4349-augustus-gene-2.43, maker-scaffold4349-snap-gene-0.40, maker-scaffold4349-snap-gene-0.45, maker-scaffold4349-snap-gene-1.41, maker-scaffold4351-augustus-gene-0.32, maker-scaffold4351-snap-gene-0.35, maker-scaffold4359-augustus-gene-0.25, maker-scaffold4363-snap-gene-0.17, maker-scaffold4367-augustus-gene-0.16, maker-scaffold4369-augustus-gene-0.27,
maker-scaffold4369-augustus-gene-0.28, maker-scaffold4369-augustus-gene-1.22, maker-scaffold4369-snap-gene-0.32, maker-scaffold4371-snap-gene-0.33, maker-scaffold4372-augustus-gene-0.17, maker-scaffold4380-augustus-gene-0.29, maker-scaffold4380-snap-gene-0.39, maker-scaffold4382-augustus-gene-1.45, maker-scaffold4382-snap-gene-1.52, maker-scaffold4392-snap-gene-1.18, maker-scaffold4394-snap-gene-0.27, maker-scaffold4397-augustus-gene-0.24, maker-scaffold4397-snap-gene-0.29, maker-scaffold4399-snap-gene-0.33, maker-scaffold4403-snap-gene-0.25, maker-scaffold4406-augustus-gene-0.27, maker-scaffold4406-augustus-gene-0.29, maker-scaffold4407-snap-gene-0.26, maker-scaffold441-augustus-gene-1.31, maker-scaffold441-snap-gene-1.38, maker-scaffold441-snap-gene-1.39, maker-scaffold4413-augustus-gene-0.2, maker-scaffold4414-augustus-gene-0.35, maker-scaffold4414-snap-gene-0.40, maker-scaffold4418-snap-gene-0.28,
maker-scaffold442-snap-gene-0.53, maker-scaffold442-snap-gene-2.28, maker-scaffold442-snap-gene-2.31, maker-scaffold442-snap-gene-3.20, maker-scaffold4420-augustus-gene-0.25, maker-scaffold4426-snap-gene-0.24, maker-scaffold4428-snap-gene-1.30, maker-scaffold4431-snap-gene-1.42, maker-scaffold4431-snap-gene-1.44, maker-scaffold4431-snap-gene-1.45, maker-scaffold4431-snap-gene-2.31, maker-scaffold4435-augustus-gene-0.39, maker-scaffold4435-snap-gene-0.63, maker-scaffold4438-augustus-gene-0.36, maker-scaffold4438-snap-gene-0.39, maker-scaffold4438-snap-gene-0.41, maker-scaffold444-snap-gene-0.41, maker-scaffold444-snap-gene-1.42, maker-scaffold444-snap-gene-2.50, maker-scaffold4449-augustus-gene-0.32, maker-scaffold445-augustus-gene-0.24, maker-scaffold445-augustus-gene-1.31, maker-scaffold445-snap-gene-1.37, maker-scaffold4451-augustus-gene-2.56, maker-scaffold4451-snap-gene-2.65,
maker-scaffold4452-augustus-gene-0.25, maker-scaffold4452-augustus-gene-1.40, maker-scaffold4452-augustus-gene-1.41, maker-scaffold4453-snap-gene-0.44, maker-scaffold4454-augustus-gene-0.13, maker-scaffold4455-snap-gene-0.28, maker-scaffold446-augustus-gene-0.27, maker-scaffold4468-augustus-gene-1.32, maker-scaffold447-snap-gene-0.21, maker-scaffold4470-snap-gene-1.30, maker-scaffold4482-augustus-gene-0.16, maker-scaffold4482-augustus-gene-0.18, maker-scaffold4485-augustus-gene-0.15, maker-scaffold449-augustus-gene-1.35, maker-scaffold449-snap-gene-0.41, maker-scaffold449-snap-gene-1.42, maker-scaffold4493-augustus-gene-1.16, maker-scaffold4493-snap-gene-0.43, maker-scaffold4493-snap-gene-0.46, maker-scaffold4494-augustus-gene-0.14, maker-scaffold4496-augustus-gene-1.16, maker-scaffold450-snap-gene-1.26, maker-scaffold450-snap-gene-2.18, maker-scaffold4500-snap-gene-0.43, maker-scaffold4505-augustus-gene-0.29,
maker-scaffold4508-snap-gene-0.49, maker-scaffold4509-augustus-gene-0.28, maker-scaffold451-augustus-gene-0.37, maker-scaffold4514-augustus-gene-0.15, maker-scaffold4515-augustus-gene-0.30, maker-scaffold4515-augustus-gene-1.27, maker-scaffold4519-augustus-gene-1.41, maker-scaffold4519-snap-gene-0.36, maker-scaffold4519-snap-gene-1.50, maker-scaffold4520-augustus-gene-1.28, maker-scaffold4524-snap-gene-0.20, maker-scaffold4525-augustus-gene-1.13, maker-scaffold4538-augustus-gene-0.13, maker-scaffold455-augustus-gene-1.10, maker-scaffold4552-augustus-gene-0.29, maker-scaffold4556-augustus-gene-0.31, maker-scaffold456-augustus-gene-0.39, maker-scaffold456-augustus-gene-1.39, maker-scaffold4562-augustus-gene-0.14, maker-scaffold4564-augustus-gene-0.35, maker-scaffold4564-snap-gene-0.44, maker-scaffold4564-snap-gene-0.47, maker-scaffold4564-snap-gene-0.48, maker-scaffold4566-snap-gene-0.40, maker-scaffold457-snap-gene-0.34,
maker-scaffold4570-augustus-gene-0.31, maker-scaffold4570-snap-gene-0.35, maker-scaffold4573-snap-gene-0.27, maker-scaffold4577-augustus-gene-0.13, maker-scaffold458-augustus-gene-1.40, maker-scaffold458-snap-gene-0.37, maker-scaffold4585-augustus-gene-2.15, maker-scaffold4585-snap-gene-1.48, maker-scaffold4585-snap-gene-2.26, maker-scaffold4589-augustus-gene-1.26, maker-scaffold4589-snap-gene-0.36, maker-scaffold4589-snap-gene-0.41, maker-scaffold4589-snap-gene-0.42, maker-scaffold4589-snap-gene-2.20, maker-scaffold4590-augustus-gene-0.31, maker-scaffold4590-snap-gene-0.33, maker-scaffold4591-augustus-gene-0.41, maker-scaffold4594-augustus-gene-0.30, maker-scaffold4595-snap-gene-0.36, maker-scaffold4599-snap-gene-0.60, maker-scaffold46-augustus-gene-0.34, maker-scaffold46-snap-gene-0.42, maker-scaffold460-snap-gene-1.40, maker-scaffold4604-snap-gene-1.30, maker-scaffold4605-augustus-gene-0.30,
maker-scaffold4605-augustus-gene-0.36, maker-scaffold4605-augustus-gene-1.18, maker-scaffold4605-snap-gene-0.41, maker-scaffold4605-snap-gene-1.24, maker-scaffold4609-augustus-gene-0.40, maker-scaffold4609-augustus-gene-0.41, maker-scaffold461-augustus-gene-0.36, maker-scaffold461-snap-gene-1.36, maker-scaffold4617-augustus-gene-0.13, maker-scaffold4617-augustus-gene-0.14, maker-scaffold462-augustus-gene-0.21, maker-scaffold462-snap-gene-0.28, maker-scaffold4621-augustus-gene-0.30, maker-scaffold4621-augustus-gene-0.34, maker-scaffold4621-augustus-gene-1.17, maker-scaffold4627-augustus-gene-0.34, maker-scaffold4627-augustus-gene-2.24, maker-scaffold4627-snap-gene-0.40, maker-scaffold4627-snap-gene-1.47, maker-scaffold4627-snap-gene-2.32, maker-scaffold4628-augustus-gene-0.37, maker-scaffold4636-augustus-gene-1.43, maker-scaffold4636-augustus-gene-1.45, maker-scaffold4636-snap-gene-0.26, maker-scaffold4637-augustus-gene-1.25,
maker-scaffold4637-augustus-gene-1.28, maker-scaffold4637-snap-gene-0.41, maker-scaffold4637-snap-gene-0.49, maker-scaffold4640-augustus-gene-0.24, maker-scaffold4642-snap-gene-0.14, maker-scaffold4644-augustus-gene-1.37, maker-scaffold4644-augustus-gene-1.38, maker-scaffold4644-snap-gene-0.53, maker-scaffold4646-augustus-gene-0.24, maker-scaffold4647-snap-gene-0.33, maker-scaffold4647-snap-gene-1.46, maker-scaffold4647-snap-gene-1.51, maker-scaffold465-snap-gene-0.30, maker-scaffold465-snap-gene-0.33, maker-scaffold4655-augustus-gene-0.38, maker-scaffold4658-snap-gene-0.18, maker-scaffold4659-augustus-gene-1.9, maker-scaffold4660-augustus-gene-0.17, maker-scaffold4660-augustus-gene-0.18, maker-scaffold4660-snap-gene-0.19, maker-scaffold4661-augustus-gene-0.19, maker-scaffold4662-snap-gene-1.39, maker-scaffold4662-snap-gene-1.45, maker-scaffold4663-augustus-gene-0.25, maker-scaffold4663-augustus-gene-0.29,
maker-scaffold4663-snap-gene-1.17, maker-scaffold4670-augustus-gene-0.18, maker-scaffold4671-augustus-gene-0.35, maker-scaffold4671-augustus-gene-1.39, maker-scaffold4671-snap-gene-0.37, maker-scaffold4671-snap-gene-1.46, maker-scaffold4671-snap-gene-2.15, maker-scaffold4674-augustus-gene-0.39, maker-scaffold4676-augustus-gene-0.32, maker-scaffold468-snap-gene-0.35, maker-scaffold4685-snap-gene-1.22, maker-scaffold4686-augustus-gene-0.26, maker-scaffold4687-augustus-gene-0.34, maker-scaffold4687-snap-gene-1.48, maker-scaffold4690-augustus-gene-0.34, maker-scaffold4691-snap-gene-0.39, maker-scaffold4692-augustus-gene-1.29, maker-scaffold4696-snap-gene-1.44, maker-scaffold4700-snap-gene-0.16, maker-scaffold4701-snap-gene-0.34, maker-scaffold4703-augustus-gene-1.49, maker-scaffold4709-augustus-gene-1.22, maker-scaffold4709-snap-gene-1.25, maker-scaffold4723-augustus-gene-1.36, maker-scaffold4723-snap-gene-1.53,
maker-scaffold4725-augustus-gene-0.21, maker-scaffold4725-augustus-gene-1.35, maker-scaffold4725-snap-gene-1.49, maker-scaffold4725-snap-gene-1.54, maker-scaffold4729-snap-gene-1.9, maker-scaffold473-augustus-gene-0.20, maker-scaffold4730-augustus-gene-0.28, maker-scaffold4730-snap-gene-1.29, maker-scaffold4733-snap-gene-0.38, maker-scaffold4737-augustus-gene-0.27, maker-scaffold4739-augustus-gene-0.24, maker-scaffold4739-snap-gene-0.33, maker-scaffold474-augustus-gene-0.33, maker-scaffold474-augustus-gene-0.36, maker-scaffold474-augustus-gene-0.39, maker-scaffold474-augustus-gene-1.29, maker-scaffold4740-augustus-gene-0.20, maker-scaffold4744-augustus-gene-0.19, maker-scaffold4749-augustus-gene-0.36, maker-scaffold4766-augustus-gene-0.35, maker-scaffold4766-augustus-gene-0.39, maker-scaffold4766-snap-gene-0.41, maker-scaffold4770-snap-gene-0.7, maker-scaffold4776-augustus-gene-0.8, maker-scaffold4780-augustus-gene-0.15
